# Vesicle trafficking > vesicle tethering > activation of RAB-GTPase activities > Rab GTPase-activating protein

Organism: Solanum tuberosum
Source: MapMan bin assignment (Mercator4 v7, UniTato)

Genes assigned to this bin (2):
- Soltu.DM.06G014040
- Soltu.DM.03G021880

Identifier: 22.7.2.10
Parent bin: Vesicle trafficking > vesicle tethering > activation of RAB-GTPase activities
